AGORA2 Photobacterium leiognathi subsp mandapamensis svers11: Propanoate metabolism
Organism: Photobacterium leiognathi subsp mandapamensis svers11
6 reactions and 12 genes.
Reactions are grouped by the subsystem they have in other AGORA2 strains.

1. Acetoacetyl Coenzyme A:Acetate Coa-Transferase (AACOAT), EC 6.2.1.16
   Acetoacetate + ATP + CoA → Acetoacetyl-CoA + AMP + Diphosphate  (cytoplasm)
   Genes: Photobacterium_leiognathi_subsp_mandapamensis_svers11__.RAST.CDS.3259 or ((Photobacterium_leiognathi_subsp_mandapamensis_svers11__.RAST.CDS.2797 or Photobacterium_leiognathi_subsp_mandapamensis_svers11__.RAST.CDS.548 or Photobacterium_leiognathi_subsp_mandapamensis_svers11__.RAST.CDS.3931) and unknown gene)
   Rhea 16120; KEGG R01357; MetaNetX MNXR95136

2. 2-Methylisocitrate Dehydratase (MICITDr), EC 4.2.1.99
   (Z)-but-2-ene-1,2,3-tricarboxylate + H2O ⇌ (2S,3R)-3-hydroxybutane-1,2,3-tricarboxylate  (cytoplasm)
   Genes: Photobacterium_leiognathi_subsp_mandapamensis_svers11__.RAST.CDS.1952
   MetaNetX MNXR3548

3. 2-Oxobutanoate formate lyase (OBTFL), EC 2.3.1.54
   2-Oxobutanoate + CoA → Formate + Propanoyl-CoA  (cytoplasm)
   Genes: Photobacterium_leiognathi_subsp_mandapamensis_svers11__.RAST.CDS.2528 or Photobacterium_leiognathi_subsp_mandapamensis_svers11__.RAST.CDS.3338 or Photobacterium_leiognathi_subsp_mandapamensis_svers11__.RAST.CDS.1723
   MetaNetX MNXR3938

4. Phosphate acetyltransferase (PTA2), EC 2.3.1.8
   phosphate + Propanoyl-CoA → CoA + Propanoyl phosphate  (cytoplasm)
   Genes: Photobacterium_leiognathi_subsp_mandapamensis_svers11__.RAST.CDS.1738
   MetaNetX MNXR4501

5. Propionate kinase (PPAKr), EC 2.7.2.1
   ADP + Propanoyl phosphate ⇌ ATP + Propionate  (cytoplasm)
   Genes: Photobacterium_leiognathi_subsp_mandapamensis_svers11__.RAST.CDS.2649 or Photobacterium_leiognathi_subsp_mandapamensis_svers11__.RAST.CDS.1737
   MetaNetX MNXR4375

6. Acetate Coenzyme A Ligase (ADP-Forming) (ACCOAL), EC 6.2.1.13
   ATP + CoA + Propionate → ADP + phosphate + Propanoyl-CoA  (cytoplasm)
   Genes: Photobacterium_leiognathi_subsp_mandapamensis_svers11__.RAST.CDS.4051 and unknown gene
   MetaNetX MNXR95221